23S rRNA modification in Pelagerythrobacter marensis KCTC 22370

Genome GCF_001028625.1 (Alphaproteobacteria); 5 of 12 orthologous groups present.

- RlmE, 23S rRNA U2552 (ribose-2'-O)-methylase RlmE/FtsJ (COG0293; EC 2.1.1.166): AM2010_RS00095 (WP_047805357.1, 221 aa)
- RlmH, 23S rRNA pseudoU1915 N3-methylase RlmH (COG1576; EC 2.1.1.177): AM2010_RS11090 (WP_047807113.1, 140 aa)
- RlmK, 23S rRNA G2069 N7-methylase RlmK or C1962 C5-methylase RlmI (COG1092; EC 2.1.1.264): AM2010_RS06935 (WP_047806451.1, 296 aa)
- RlmN, 23S rRNA A2503 and tRNA A37 adenine C2-methylase RlmN (COG0820; EC 2.1.1.192): AM2010_RS06075 (WP_047806306.1, 417 aa)
- RluA, 23S rRNA- or tRNA-specific pseudouridine synthase RluA (COG0564; EC 5.4.99.28;EC 5.4.99.29): AM2010_RS01670 (WP_047805596.1, 318 aa), AM2010_RS01795 (WP_047805615.1, 389 aa), AM2010_RS12385 (WP_047807330.1, 217 aa)
Not found in this genome: RlmF (COG3129), RlmJ (COG2961), RlmL (COG0116), RlmM (COG2933), RlhA (COG0826), MrnC (COG1939), YhaM (COG3481)
